Pathway: RNA polymerase - Candidozyma auris
KEGG pathway caur03020
Organism: Candidozyma auris (Eukaryotes > Fungi > Ascomycetes > Pichiomycetes)
Projected from a reference pathway through KEGG orthologs, so not all of it need apply to this organism.
Class: Genetic Information Processing > Transcription

[Genes]
  CJI96_0001432: DNA-directed_RNA_polymerase_II_subunit_RPB2 [K03010; EC 2.7.7.6]
  CJI96_0003100: DNA-directed_RNA_polymerase_II_subunit_RPB1 [K03006; EC 2.7.7.6]
  CJI96_0003828: DNA-directed RNA polymerase II core subunit RPB3 [K03011]
  CJI96_0002042: DNA-directed RNA polymerase II core subunit RPB11 [K03008]
  CJI96_0001665: DNA-directed RNA polymerase II subunit RPB4 [K03012]
  CJI96_0001434: DNA-directed_RNA_polymerase_II_subunit_rpb7 [K03015]
  CJI96_0003900: DNA-directed_RNA_polymerase_III_subunit_RPC2 [K03021; EC 2.7.7.6]
  CJI96_0002311: DNA-directed_RNA_polymerase_III_subunit_RPC1 [K03018; EC 2.7.7.6]
  CJI96_0005197: DNA-directed RNA polymerase core subunit RPC19 [K03020]
  CJI96_0003800: DNA-directed_RNA_polymerase_I_and_III_subunit_RPAC1 [K03027]
  CJI96_0003172: DNA-directed RNA polymerase III subunit C82 [K03023]
  CJI96_0002883: DNA-directed RNA polymerase III subunit C53 [K03026]
  CJI96_0003378: DNA-directed RNA polymerase III subunit C37 [K14721]
  CJI96_0004354: DNA-directed RNA polymerase III subunit C34 [K03025]
  CJI96_0002608: DNA-directed RNA polymerase III subunit C31 [K03024]
  CJI96_0001305: DNA-directed_RNA_polymerase [K03022]
  CJI96_0005349: DNA-directed RNA polymerase III subunit RPC17 [K25304]
  CJI96_0000920: DNA-directed_RNA_polymerase_I_subunit_RPA2 [K03002; EC 2.7.7.6]
  CJI96_0005251: DNA-directed RNA polymerase I core subunit RPA190 [K02999; EC 2.7.7.6]
  CJI96_0002982: DNA-directed RNA polymerase I core subunit RPA12 [K03000]
  CJI96_0002443: DNA-directed RNA polymerase I subunit RPA34 [K03003]
  CJI96_0001394: DNA-directed RNA polymerase I subunit RPA43 [K03004]
  CJI96_0003126: DNA-directed RNA polymerase I subunit RPA49 [K03005]
  CJI96_0002540: DNA-directed_RNA_polymerase_I,_II, _and_III_subunit_RPABC1 [K03013]
  CJI96_0002600: DNA-directed RNA polymerase core subunit RPO26 [K03014]
  CJI96_0002652: DNA-directed RNA polymerase core subunit RPB8 [K03016]
